Pathway: Fatty acid biosynthesis - Dialister pneumosintes
KEGG pathway dpn00061
Organism: Dialister pneumosintes (Prokaryotes > Bacteria > other Bacillota > Dialister)
Derived from the reference map by orthology, which does not show that the pathway is active here.
Class: Metabolism > Lipid metabolism

Fatty acid biosynthesis, elongation (module M00083, complete in this genome)
1) Acetyl-[acyl-carrier protein] + Malonyl-[acyl-carrier protein] => Acetoacetyl-[acp]. Acetyl-[acyl-carrier protein] + Malonyl-[acyl-carrier protein] <=> Acetoacetyl-[acp] + CO2 + Acyl-carrier protein (R04355, EC 2.3.1.179). Catalysed by 3-oxoacyl-[acyl-carrier-protein] synthase II: BCB69_02115.
2) Acetoacetyl-[acp] <=> (3R)-3-Hydroxybutanoyl-[acyl-carrier protein]. (3R)-3-Hydroxybutanoyl-[acyl-carrier protein] + NADP+ <=> Acetoacetyl-[acp] + NADPH + H+ (R04533, EC 1.1.1.100). Catalysed by 3-oxoacyl-[acyl-carrier protein] reductase: BCB69_02105.
3) (3R)-3-Hydroxybutanoyl-[acyl-carrier protein] <=> But-2-enoyl-[acyl-carrier protein]. (3R)-3-Hydroxybutanoyl-[acyl-carrier protein] <=> But-2-enoyl-[acyl-carrier protein] + H2O (R04428, EC 4.2.1.59). Catalysed by 3-hydroxyacyl-[acyl-carrier-protein] dehydratase: BCB69_04860.
4) But-2-enoyl-[acyl-carrier protein] <=> Butyryl-[acp]. Butyryl-[acp] + NAD+ <=> But-2-enoyl-[acyl-carrier protein] + NADH + H+ (R04429, EC 1.3.1.9). Catalysed by enoyl-[acyl-carrier protein] reductase II: BCB69_02855.
5) Butyryl-[acp] + Malonyl-[acyl-carrier protein] => 3-Oxohexanoyl-[acp]. Butyryl-[acp] + Malonyl-[acyl-carrier protein] <=> 3-Oxohexanoyl-[acp] + CO2 + Acyl-carrier protein (R04952, EC 2.3.1.179). Catalysed by 3-oxoacyl-[acyl-carrier-protein] synthase II: BCB69_02115.
6) 3-Oxohexanoyl-[acp] <=> (3R)-3-Hydroxyhexanoyl-[acyl-carrier protein]. (3R)-3-Hydroxyhexanoyl-[acyl-carrier protein] + NADP+ <=> 3-Oxohexanoyl-[acp] + NADPH + H+ (R04953, EC 1.1.1.100). Catalysed by 3-oxoacyl-[acyl-carrier protein] reductase: BCB69_02105.
7) (3R)-3-Hydroxyhexanoyl-[acyl-carrier protein] <=> trans-Hex-2-enoyl-[acp]. (3R)-3-Hydroxyhexanoyl-[acyl-carrier protein] <=> trans-Hex-2-enoyl-[acp] + H2O (R04954, EC 4.2.1.59). Catalysed by 3-hydroxyacyl-[acyl-carrier-protein] dehydratase: BCB69_04860.
8) trans-Hex-2-enoyl-[acp] <=> Hexanoyl-[acp]. Hexanoyl-[acp] + NAD+ <=> trans-Hex-2-enoyl-[acp] + NADH + H+ (R04955, EC 1.3.1.9). Catalysed by enoyl-[acyl-carrier protein] reductase II: BCB69_02855.
9) Hexanoyl-[acp] + Malonyl-[acyl-carrier protein] => 3-Oxooctanoyl-[acp]. Hexanoyl-[acp] + Malonyl-[acyl-carrier protein] <=> 3-Oxooctanoyl-[acp] + CO2 + Acyl-carrier protein (R04957, EC 2.3.1.179). Catalysed by 3-oxoacyl-[acyl-carrier-protein] synthase II: BCB69_02115.
10) 3-Oxooctanoyl-[acp] <=> (3R)-3-Hydroxyoctanoyl-[acyl-carrier protein]. (3R)-3-Hydroxyoctanoyl-[acyl-carrier protein] + NADP+ <=> 3-Oxooctanoyl-[acp] + NADPH + H+ (R04536, EC 1.1.1.100). Catalysed by 3-oxoacyl-[acyl-carrier protein] reductase: BCB69_02105.
11) (3R)-3-Hydroxyoctanoyl-[acyl-carrier protein] <=> trans-Oct-2-enoyl-[acp]. (3R)-3-Hydroxyoctanoyl-[acyl-carrier protein] <=> trans-Oct-2-enoyl-[acp] + H2O (R04537, EC 4.2.1.59). Catalysed by 3-hydroxyacyl-[acyl-carrier-protein] dehydratase: BCB69_04860.
12) trans-Oct-2-enoyl-[acp] <=> Octanoyl-[acp]. Octanoyl-[acp] + NAD+ <=> trans-Oct-2-enoyl-[acp] + NADH + H+ (R04958, EC 1.3.1.9). Catalysed by enoyl-[acyl-carrier protein] reductase II: BCB69_02855.
13) Octanoyl-[acp] + Malonyl-[acyl-carrier protein] => 3-Oxodecanoyl-[acp]. Octanoyl-[acp] + Malonyl-[acyl-carrier protein] <=> 3-Oxodecanoyl-[acp] + CO2 + Acyl-carrier protein (R04960, EC 2.3.1.179). Catalysed by 3-oxoacyl-[acyl-carrier-protein] synthase II: BCB69_02115.
14) 3-Oxodecanoyl-[acp] <=> (3R)-3-Hydroxydecanoyl-[acyl-carrier protein]. (3R)-3-Hydroxydecanoyl-[acyl-carrier protein] + NADP+ <=> 3-Oxodecanoyl-[acp] + NADPH (R04534, EC 1.1.1.100). Catalysed by 3-oxoacyl-[acyl-carrier protein] reductase: BCB69_02105.
15) (3R)-3-Hydroxydecanoyl-[acyl-carrier protein] <=> trans-Dec-2-enoyl-[acp]. (3R)-3-Hydroxydecanoyl-[acyl-carrier protein] <=> trans-Dec-2-enoyl-[acp] + H2O (R04535, EC 4.2.1.59). Catalysed by 3-hydroxyacyl-[acyl-carrier-protein] dehydratase: BCB69_04860.
16) trans-Dec-2-enoyl-[acp] <=> Decanoyl-[acp]. Decanoyl-[acp] + NAD+ <=> trans-Dec-2-enoyl-[acp] + NADH + H+ (R04961, EC 1.3.1.9). Catalysed by enoyl-[acyl-carrier protein] reductase II: BCB69_02855.
17) Decanoyl-[acp] + Malonyl-[acyl-carrier protein] => 3-Oxododecanoyl-[acp]. Decanoyl-[acp] + Malonyl-[acyl-carrier protein] <=> 3-Oxododecanoyl-[acp] + CO2 + Acyl-carrier protein (R04963, EC 2.3.1.179). Catalysed by 3-oxoacyl-[acyl-carrier-protein] synthase II: BCB69_02115.
18) 3-Oxododecanoyl-[acp] <=> (3R)-3-Hydroxydodecanoyl-[acyl-carrier protein]. (3R)-3-Hydroxydodecanoyl-[acyl-carrier protein] + NADP+ <=> 3-Oxododecanoyl-[acp] + NADPH + H+ (R04964, EC 1.1.1.100). Catalysed by 3-oxoacyl-[acyl-carrier protein] reductase: BCB69_02105.
19) (3R)-3-Hydroxydodecanoyl-[acyl-carrier protein] <=> trans-Dodec-2-enoyl-[acp]. (3R)-3-Hydroxydodecanoyl-[acyl-carrier protein] <=> trans-Dodec-2-enoyl-[acp] + H2O (R04965, EC 4.2.1.59). Catalysed by 3-hydroxyacyl-[acyl-carrier-protein] dehydratase: BCB69_04860.
20) trans-Dodec-2-enoyl-[acp] <=> Dodecanoyl-[acyl-carrier protein]. Dodecanoyl-[acyl-carrier protein] + NAD+ <=> trans-Dodec-2-enoyl-[acp] + NADH + H+ (R04724, EC 1.3.1.9). Catalysed by enoyl-[acyl-carrier protein] reductase II: BCB69_02855.
21) Dodecanoyl-[acyl-carrier protein] + Malonyl-[acyl-carrier protein] => 3-Oxotetradecanoyl-[acp]. Dodecanoyl-[acyl-carrier protein] + Malonyl-[acyl-carrier protein] <=> 3-Oxotetradecanoyl-[acp] + CO2 + Acyl-carrier protein (R04726, EC 2.3.1.179). Catalysed by 3-oxoacyl-[acyl-carrier-protein] synthase II: BCB69_02115.
22) 3-Oxotetradecanoyl-[acp] <=> (3R)-3-Hydroxytetradecanoyl-[acyl-carrier protein]. (3R)-3-Hydroxytetradecanoyl-[acyl-carrier protein] + NADP+ <=> 3-Oxotetradecanoyl-[acp] + NADPH + H+ (R04566, EC 1.1.1.100). Catalysed by 3-oxoacyl-[acyl-carrier protein] reductase: BCB69_02105.
23) (3R)-3-Hydroxytetradecanoyl-[acyl-carrier protein] <=> trans-Tetradec-2-enoyl-[acp]. (3R)-3-Hydroxytetradecanoyl-[acyl-carrier protein] <=> trans-Tetradec-2-enoyl-[acp] + H2O (R04568, EC 4.2.1.59). Catalysed by 3-hydroxyacyl-[acyl-carrier-protein] dehydratase: BCB69_04860.
24) trans-Tetradec-2-enoyl-[acp] <=> Tetradecanoyl-[acp]. Tetradecanoyl-[acp] + NAD+ <=> trans-Tetradec-2-enoyl-[acp] + NADH + H+ (R04966, EC 1.3.1.9). Catalysed by enoyl-[acyl-carrier protein] reductase II: BCB69_02855.
25) Tetradecanoyl-[acp] + Malonyl-[acyl-carrier protein] => 3-Oxohexadecanoyl-[acp]. Tetradecanoyl-[acp] + Malonyl-[acyl-carrier protein] <=> 3-Oxohexadecanoyl-[acp] + CO2 + Acyl-carrier protein (R04968, EC 2.3.1.179). Catalysed by 3-oxoacyl-[acyl-carrier-protein] synthase II: BCB69_02115.
26) 3-Oxohexadecanoyl-[acp] <=> (3R)-3-Hydroxypalmitoyl-[acyl-carrier protein]. (3R)-3-Hydroxypalmitoyl-[acyl-carrier protein] + NADP+ <=> 3-Oxohexadecanoyl-[acp] + NADPH + H+ (R04543, EC 1.1.1.100). Catalysed by 3-oxoacyl-[acyl-carrier protein] reductase: BCB69_02105.
27) (3R)-3-Hydroxypalmitoyl-[acyl-carrier protein] <=> trans-Hexadec-2-enoyl-[acp]. (3R)-3-Hydroxypalmitoyl-[acyl-carrier protein] <=> trans-Hexadec-2-enoyl-[acp] + H2O (R04544, EC 4.2.1.59). Catalysed by 3-hydroxyacyl-[acyl-carrier-protein] dehydratase: BCB69_04860.
28) trans-Hexadec-2-enoyl-[acp] <=> Hexadecanoyl-[acp]. Hexadecanoyl-[acp] + NAD+ <=> trans-Hexadec-2-enoyl-[acp] + NADH + H+ (R04969, EC 1.3.1.9). Catalysed by enoyl-[acyl-carrier protein] reductase II: BCB69_02855.

Further reactions
- Malonyl-CoA => Malonyl-[acyl-carrier protein]. Malonyl-CoA + Acyl-carrier protein <=> CoA + Malonyl-[acyl-carrier protein] (R01626, EC 2.3.1.39). Catalysed by [acyl-carrier-protein] S-malonyltransferase: BCB69_02100.
- Hexadecanoic acid => Palmitoyl-CoA. ATP + Hexadecanoic acid + CoA <=> AMP + Palmitoyl-CoA + Diphosphate (R01280, EC 6.2.1.3). Catalysed by long-chain-fatty-acid---CoA ligase: BCB69_06000.
- Acyl-[acyl-carrier protein] + Malonyl-[acyl-carrier protein] => 3-Oxoacyl-[acyl-carrier protein]. Acyl-[acyl-carrier protein] + Malonyl-[acyl-carrier protein] <=> 3-Oxoacyl-[acyl-carrier protein] + CO2 + Acyl-carrier protein (R02768, EC 2.3.1.179). Catalysed by 3-oxoacyl-[acyl-carrier-protein] synthase II: BCB69_02115.
- 3-Oxoacyl-[acyl-carrier protein] <=> (3R)-3-Hydroxyacyl-[acyl-carrier protein]. (3R)-3-Hydroxyacyl-[acyl-carrier protein] + NADP+ <=> 3-Oxoacyl-[acyl-carrier protein] + NADPH + H+ (R02767, EC 1.1.1.100). Catalysed by 3-oxoacyl-[acyl-carrier protein] reductase: BCB69_02105.
- (3R)-3-Hydroxyacyl-[acyl-carrier protein] <=> trans-2,3-Dehydroacyl-[acyl-carrier protein]. (3R)-3-Hydroxyacyl-[acyl-carrier protein] <=> trans-2,3-Dehydroacyl-[acyl-carrier protein] + H2O (R10208, EC 4.2.1.59). Catalysed by 3-hydroxyacyl-[acyl-carrier-protein] dehydratase: BCB69_04860.
- trans-2,3-Dehydroacyl-[acyl-carrier protein] <=> Acyl-[acyl-carrier protein]. Acyl-[acyl-carrier protein] + NAD+ <=> trans-2,3-Dehydroacyl-[acyl-carrier protein] + NADH + H+ (R01403, EC 1.3.1.9). Catalysed by enoyl-[acyl-carrier protein] reductase II: BCB69_02855.
- Hexadecanoyl-[acp] + Malonyl-[acyl-carrier protein] => 3-Oxostearoyl-[acp]. Hexadecanoyl-[acp] + Malonyl-[acyl-carrier protein] <=> 3-Oxostearoyl-[acp] + Acyl-carrier protein + CO2 (R07762, EC 2.3.1.179). Catalysed by 3-oxoacyl-[acyl-carrier-protein] synthase II: BCB69_02115.
- 3-Oxostearoyl-[acp] <=> (3R)-3-Hydroxyoctadecanoyl-[acyl-carrier protein]. 3-Oxostearoyl-[acp] + NADPH + H+ <=> (3R)-3-Hydroxyoctadecanoyl-[acyl-carrier protein] + NADP+ (R07763, EC 1.1.1.100). Catalysed by 3-oxoacyl-[acyl-carrier protein] reductase: BCB69_02105.
- (3R)-3-Hydroxyoctadecanoyl-[acyl-carrier protein] <=> (2E)-Octadecenoyl-[acp]. (3R)-3-Hydroxyoctadecanoyl-[acyl-carrier protein] <=> (2E)-Octadecenoyl-[acp] + H2O (R07764, EC 2.3.1.-, 4.2.1.-). Catalysed by 3-hydroxyacyl-[acyl-carrier-protein] dehydratase: BCB69_04860.
- (2E)-Octadecenoyl-[acp] <=> Octadecanoyl-[acyl-carrier protein]. (2E)-Octadecenoyl-[acp] + NADH + H+ <=> Octadecanoyl-[acyl-carrier protein] + NAD+ (R07765, EC 1.3.1.9). Catalysed by enoyl-[acyl-carrier protein] reductase II: BCB69_02855.
- Long-chain fatty acid => Long-chain acyl-CoA. ATP + Long-chain fatty acid + CoA <=> AMP + Diphosphate + Long-chain acyl-CoA (R00390, EC 6.2.1.3). Catalysed by long-chain-fatty-acid---CoA ligase: BCB69_06000.

Other genes on the map
- BCB69_02110: acyl carrier protein [K02078]

Modules complete in this genome
- beta-Oxidation, acyl-CoA synthesis (M00086)
- Fatty acid biosynthesis, elongation (M00083)
